EMBL GEMs Devosia crocina IPL20: Transport
Organism: Devosia crocina IPL20
70 reactions and 96 genes.
The model file names no subsystems; reactions are grouped by the subsystem or pathway that their identifiers have in BiGG, VMH, KEGG or MetaCyc, so a group may be only a fragment of its pathway.

1. 2 Phosphoglycolate transport inout via proton symport (2PGLYCt6)
   H+ [extracellular space] + 2-Phosphoglycolate [extracellular space] <-> 2-Phosphoglycolate [cytosol] + H+ [cytosol]

2. 3  AMP transport inout via proton symport (3AMPt6)
   3'-AMP [extracellular space] + H+ [extracellular space] <-> H+ [cytosol] + 3'-AMP [cytosol]

3. 3  CMP transport in via proton symport (3CMPt6)
   3'-cmp [extracellular space] + H+ [extracellular space] <-> H+ [cytosol] + 3'-cmp [cytosol]

4. Guanosine 3  phsophate transport inout via proton symport (3GMPt6)
   3'-GMP [extracellular space] + H+ [extracellular space] <-> H+ [cytosol] + 3'-GMP [cytosol]

5. 3  UMP transport in via proton symport (3UMPt6)
   3'-UMP [extracellular space] + H+ [extracellular space] <-> H+ [cytosol] + 3'-UMP [cytosol]

6. 4-hydroxy-L-threonine transport (4HTHRtex)
   4-Hydroxy-L-threonine [extracellular space] <-> 4-Hydroxy-L-threonine [periplasm]
   Genes: WP_092420374.1

7. L arabinitol transport via passive diffusion (ABTt_1)
   L Arabinitol [extracellular space] <-> L Arabinitol [cytosol]

8. L-arabinose transport via proton symport (ARBt2r)
   L-Arabinose [extracellular space] + H+ [extracellular space] <-> L-Arabinose [cytosol] + H+ [cytosol]
   Genes: WP_092422101.1

9. Cadminum transport out via antiport (CD2t4)
   Cadmium [cytosol] + H+ [extracellular space] + Potassium [extracellular space] -> H+ [cytosol] + Potassium [cytosol] + Cadmium [extracellular space]

10. Choline transport via ABC system (CHLabc)
   ATP [cytosol] + H2O [cytosol] + Choline [extracellular space] -> ADP [cytosol] + Choline [cytosol] + H+ [cytosol] + Phosphate [cytosol]
   Genes: WP_092424373.1 and WP_092424375.1 and WP_092424377.1 and WP_092424379.1

11. Citrate transport in via Ni complex (CITt12)
   Citrate [extracellular space] + H+ [extracellular space] + Nickel [extracellular space] -> Citrate [cytosol] + H+ [cytosol] + Nickel [cytosol]

12. COAt
   CoA [extracellular space] <-> CoA [cytosol]

13. Cobalt (Co+2) transport via diffusion (extracellular to cytoplasm) (COBALTt5)
   Co2+ [cytosol] <-> Co2+ [extracellular space]
   Genes: WP_092423000.1

14. Chromate transport out via proton antiport (CRO4t3)
   H+ [extracellular space] + Chromate [cytosol] -> H+ [cytosol] + Chromate [extracellular space]
   Genes: WP_092424626.1

15. Copper export via ATPase (Cut1), EC 3.6.3.4
   ATP [cytosol] + Cu2+ [cytosol] + H2O [cytosol] -> ADP [cytosol] + H+ [cytosol] + Phosphate [cytosol] + Cu2+ [extracellular space]
   Genes: WP_092424704.1 or WP_092425727.1

16. L cystine transport via ABC system (CYSTabc)
   ATP [cytosol] + H2O [cytosol] + L-Cystathionine [extracellular space] -> ADP [cytosol] + L-Cystathionine [cytosol] + H+ [cytosol] + Phosphate [cytosol]

17. Dextrin transport in via proton symport (DEXTRINt2)
   H+ [extracellular space] + Dextrin [extracellular space] -> H+ [cytosol] + Dextrin [cytosol]

18. 1-deoxy-d-xyluose transport (DXYLUDtex)
   1-deoxy-D-xylulose [extracellular space] <-> 1-deoxy-D-xylulose [periplasm]
   Genes: WP_092420374.1

19. Iron (II) transport via ABC system (FE2abc)
   ATP [cytosol] + H2O [cytosol] + Fe2+ [extracellular space] -> ADP [cytosol] + Fe2+ [cytosol] + H+ [cytosol] + Phosphate [cytosol]
   Genes: WP_092422874.1

20. D-fructose transport via PEP:Pyr PTS (FRUpts)
   Phosphoenolpyruvate [cytosol] + D-Fructose [extracellular space] -> D-Fructose 1-phosphate [cytosol] + Pyruvate [cytosol]
   Genes: WP_092426139.1 or (WP_092425394.1 and WP_092426139.1 and WP_092426488.1)

21. D-galactose transport via ABC system (GALabc), EC 3.6.3.17
   ATP [cytosol] + H2O [cytosol] + D-Galactose [extracellular space] -> ADP [cytosol] + D-Galactose [cytosol] + H+ [cytosol] + Phosphate [cytosol]
   Genes: WP_092420474.1 or (WP_092419907.1 and WP_092426678.1 and WP_092426680.1)

22. D-galactonate transport via proton symport, reversible (GALCTNt2r)
   D-Galactonate [extracellular space] + H+ [extracellular space] <-> D-Galactonate [cytosol] + H+ [cytosol]

23. D galactose transport in via proton symport (GALt2)
   D-Galactose [extracellular space] + H+ [extracellular space] -> D-Galactose [cytosol] + H+ [cytosol]
   Genes: WP_092422101.1

24. D-glucose transport via ABC system (GLCabc), EC 3.6.3.17
   ATP [cytosol] + H2O [cytosol] + D-Glucose [extracellular space] -> ADP [cytosol] + D-Glucose [cytosol] + H+ [cytosol] + Phosphate [cytosol]
   Genes: (WP_092419907.1 and WP_092426678.1 and WP_092426680.1) or (WP_092421104.1 and WP_092421106.1 and WP_092426451.1)

25. L-glutamate transport via ABC system (GLUabc), EC 3.6.3.21
   ATP [cytosol] + H2O [cytosol] + L-Glutamate [extracellular space] -> ADP [cytosol] + L-Glutamate [cytosol] + H+ [cytosol] + Phosphate [cytosol]
   Genes: WP_092425656.1 and WP_092426299.1

26. L glutamate transport via proton symport  reversible (GLUt2r)
   L-Glutamate [extracellular space] + H+ [extracellular space] <-> L-Glutamate [cytosol] + H+ [cytosol]
   Genes: WP_092424119.1

27. Glucan transport via ATP transporter (GLUCAN2abc)
   ATP [cytosol] + H2O [cytosol] + Beta-1,3/1,4-glucan (Barley, n=6, Glc beta1->3,4 Glc) [extracellular space] -> ADP [cytosol] + H+ [cytosol] + Phosphate [cytosol] + Beta-1,3/1,4-glucan (Barley, n=6, Glc beta1->3,4 Glc) [cytosol]
   Genes: WP_092420688.1 and WP_092420691.1 and WP_092420694.1 and WP_092420697.1 and WP_092427021.1

28. Glucan transport via ATP transporter (GLUCANabc)
   ATP [cytosol] + H2O [cytosol] + Beta-1,3/1,4-glucan (Barley, n=4, Glc beta1->3,4 Glc) [extracellular space] -> ADP [cytosol] + H+ [cytosol] + Phosphate [cytosol] + Beta-1,3/1,4-glucan (Barley, n=4, Glc beta1->3,4 Glc) [cytosol]
   Genes: WP_092420688.1 and WP_092420691.1 and WP_092420694.1 and WP_092420697.1 and WP_092427021.1

29. Na+/glutamate symport (GLUt4)
   L-Glutamate [extracellular space] + Sodium [extracellular space] -> L-Glutamate [cytosol] + Sodium [cytosol]
   Genes: WP_092424119.1

30. Glycine transport via ABC system (GLYabcpp)
   ATP [cytosol] + H2O [cytosol] + Glycine [periplasm] -> ADP [cytosol] + Glycine [cytosol] + H+ [cytosol] + Phosphate [cytosol]
   Genes: (WP_092423531.1 and WP_092423533.1 and WP_092423535.1 and WP_092424033.1) or (WP_092425540.1 and WP_092425545.1 and WP_092425547.1 and WP_092425548.1 and WP_092425550.1)

31. Glycine betaine transport via ABC system (GLYBabc)
   ATP [cytosol] + H2O [cytosol] + Glycine betaine [extracellular space] -> ADP [cytosol] + Glycine betaine [cytosol] + H+ [cytosol] + Phosphate [cytosol]
   Genes: WP_092424373.1 and WP_092424375.1 and WP_092424377.1 and WP_092424379.1

32. Glycine betaine transport via proton symport, reversible (GLYBt2r)
   Glycine betaine [extracellular space] + H+ [extracellular space] <-> Glycine betaine [cytosol] + H+ [cytosol]

33. Sn-Glycerol 3-phosphate transport via ABC system (GLYC3Pabc), EC 3.6.3.20
   ATP [cytosol] + H2O [cytosol] + Glycerol 3-phosphate [extracellular space] -> ADP [cytosol] + Glycerol 3-phosphate [cytosol] + H+ [cytosol] + Phosphate [cytosol]
   Genes: (WP_092426724.1 and WP_092426938.1 and WP_092427255.1) or (WP_092420005.1 and WP_092426453.1 and WP_092426455.1 and WP_092427184.1)

34. Mercury transport (HGt)
   Hg2+ [extracellular space] <-> Hg2+ [cytosol]

35. Lactose transport via ABC system (import) (LCTSabc)
   ATP [cytosol] + H2O [cytosol] + Lactose [extracellular space] -> ADP [cytosol] + H+ [cytosol] + Lactose [cytosol] + Phosphate [cytosol]
   Genes: (WP_092420014.1 and WP_092426726.1 and WP_092426941.1) or (WP_092426289.1 and WP_092426291.1 and WP_092426405.1) or (WP_092420688.1 and WP_092420691.1 and WP_092420694.1 and WP_092420697.1 and WP_092420700.1)

36. Laminoribiose transport via ABC-transporter (LMN2abc)
   ATP [cytosol] + H2O [cytosol] + Laminaribiose [extracellular space] -> ADP [cytosol] + H+ [cytosol] + Phosphate [cytosol] + Laminaribiose [cytosol]
   Genes: WP_092419907.1 and WP_092426678.1 and WP_092426680.1

37. L lysine transport out via proton antiport reversible (LYSt3r)
   L-Lysine [cytosol] + H+ [extracellular space] -> H+ [cytosol] + L-Lysine [extracellular space]
   Genes: WP_092425901.1

38. Maltose transport via ABC system (MALTabc), EC 3.6.3.19
   ATP [cytosol] + H2O [cytosol] + Maltose [extracellular space] -> ADP [cytosol] + H+ [cytosol] + Maltose [cytosol] + Phosphate [cytosol]
   Genes: (WP_092419907.1 and WP_092426678.1 and WP_092426680.1) or (WP_092420011.1 and WP_092420808.1 and WP_092422742.1) or (WP_092421104.1 and WP_092421106.1 and WP_092426451.1)

39. MALTHPabc
   ATP [cytosol] + H2O [cytosol] + Maltoheptaose [extracellular space] -> ADP [cytosol] + H+ [cytosol] + Maltoheptaose [cytosol] + Phosphate [cytosol]
   Genes: WP_092421104.1 and WP_092421106.1 and WP_092426451.1

40. Maltotriose transport via ABC system (MALTTRabc), EC 3.6.3
   ATP [cytosol] + H2O [cytosol] + Maltotriose [extracellular space] -> ADP [cytosol] + H+ [cytosol] + Maltotriose [cytosol] + Phosphate [cytosol]
   Genes: WP_092419907.1 and WP_092426678.1 and WP_092426680.1

41. MAN6P transport inout via proton symport (MAN6Pt6)
   H+ [extracellular space] + D-Mannose 6-phosphate [extracellular space] <-> H+ [cytosol] + D-Mannose 6-phosphate [cytosol]

42. Mannotetraose transport via ABC transporter (MANTTRabc)
   ATP [cytosol] + H2O [cytosol] + Mannotetraose [extracellular space] -> ADP [cytosol] + H+ [cytosol] + Phosphate [cytosol] + Mannotetraose [cytosol]

43. Melibiose transport via ABC system (import) (MELIBabc)
   ATP [cytosol] + H2O [cytosol] + Melibiose [extracellular space] -> ADP [cytosol] + H+ [cytosol] + Melibiose [cytosol] + Phosphate [cytosol]
   Genes: WP_092419907.1 and WP_092426678.1 and WP_092426680.1

44. L-methionine transport via ABC system (METabc)
   ATP [cytosol] + H2O [cytosol] + L-Methionine [extracellular space] -> ADP [cytosol] + H+ [cytosol] + L-Methionine [cytosol] + Phosphate [cytosol]
   Genes: WP_092425500.1 and WP_092425502.1 and WP_092425503.1

45. Magnesium transport in/out via permease (no H+) (MGt5)
   Magnesium [extracellular space] -> Magnesium [cytosol]
   Genes: WP_092423000.1 or WP_092423397.1

46. Ammonia ireversible transport (periplasm) (NH4tpp_1)
   H+ [periplasm] + Ammonium [periplasm] -> H+ [cytosol] + Ammonium [cytosol]
   Genes: WP_092426266.1

47. O-antigen unit (O5) translocase (OAO5t3pp)
   H+ [periplasm] + Undecaprenyl diphosphate galactose-rhamnose-mannose-abequose-acetyl [cytosol] -> H+ [cytosol] + Undecaprenyl diphosphate galactose-rhamnose-mannose-abequose-acetyl [periplasm]

48. O-antigen unit (O5) translocase (OAO5t3ex)
   Undecaprenyl diphosphate galactose-rhamnose-mannose-abequose-acetyl [periplasm] -> Undecaprenyl diphosphate galactose-rhamnose-mannose-abequose-acetyl [extracellular space]

49. Octadecenoate transport via proton symport (OCDCEAt2pp)
   H+ [periplasm] + Octadecenoate (n-C18:1) [periplasm] -> H+ [cytosol] + Octadecenoate (n-C18:1) [cytosol]

50. Phosphate transport via ABC system (PIabc), EC 3.6.3.27
   ATP [cytosol] + H2O [cytosol] + Phosphate [extracellular space] -> ADP [cytosol] + H+ [cytosol] + 2 Phosphate [cytosol]
   Genes: WP_092423875.1

51. Phosphate transport in/out via three Na+ symporter (PIt7)
   3 Sodium [extracellular space] + Phosphate [extracellular space] -> 3 Sodium [cytosol] + Phosphate [cytosol]
   Genes: WP_092426933.1

52. L-proline transport via ABC system (PROabc)
   ATP [cytosol] + H2O [cytosol] + L-Proline [extracellular space] -> ADP [cytosol] + H+ [cytosol] + Phosphate [cytosol] + L-Proline [cytosol]
   Genes: WP_092426650.1 and WP_092426651.1 and WP_092427239.1

53. Putrescine transport via ABC system (PTRCabc), EC 3.6.3.31
   ATP [cytosol] + H2O [cytosol] + Putrescine [extracellular space] -> ADP [cytosol] + H+ [cytosol] + Phosphate [cytosol] + Putrescine [cytosol]
   Genes: WP_092425586.1 and WP_092425587.1 and WP_092425589.1 and WP_092425590.1

54. Agmatine/putrescine antiporter (periplasm) (AGMPTRCtpp)
   Putrescine [cytosol] + Agmatine [periplasm] <-> Agmatine [cytosol] + Putrescine [periplasm]

55. D-ribose transport via ABC system (RIBabc), EC 3.6.3.17
   ATP [cytosol] + H2O [cytosol] + D-Ribose [extracellular space] -> ADP [cytosol] + H+ [cytosol] + Phosphate [cytosol] + D-Ribose [cytosol]
   Genes: (WP_092421104.1 and WP_092421106.1 and WP_092426451.1) or (WP_092426608.1 and WP_092426611.1 and WP_092427226.1 and WP_092427228.1)

56. Riboflavin transport in via proton symport (RIBFLVt2)
   H+ [extracellular space] + Riboflavin [extracellular space] -> H+ [cytosol] + Riboflavin [cytosol]

57. L-rhamnose transport (ATP-dependent) (RMNabc)
   ATP [cytosol] + H2O [cytosol] + L-Rhamnose [extracellular space] -> ADP [cytosol] + H+ [cytosol] + Phosphate [cytosol] + L-Rhamnose [cytosol]
   Genes: WP_092420865.1 and WP_092420868.1 and WP_092420871.1 and WP_092420874.1 and WP_092420877.1

58. L-serine transport via ABC system (periplasm) (SERabcpp)
   ATP [cytosol] + H2O [cytosol] + L-Serine [periplasm] -> ADP [cytosol] + H+ [cytosol] + Phosphate [cytosol] + L-Serine [cytosol]
   Genes: WP_092425540.1 and WP_092425545.1 and WP_092425547.1 and WP_092425548.1 and WP_092425550.1

59. SKMt2
   H+ [extracellular space] + Shikimate [extracellular space] <-> H+ [cytosol] + Shikimate [cytosol]
   Genes: WP_092424015.1

60. Sulfate transport in via proton symport (SO4t2)
   H+ [extracellular space] + Sulfate [extracellular space] -> H+ [cytosol] + Sulfate [cytosol]
   Genes: WP_092425529.1 or WP_092426473.1

61. Sulfate transport via ABC system (SULabc), EC 3.6.3.25
   ATP [cytosol] + H2O [cytosol] + Sulfate [extracellular space] -> ADP [cytosol] + H+ [cytosol] + Phosphate [cytosol] + Sulfate [cytosol]
   Genes: WP_092422864.1 and WP_092423415.1 and WP_092423417.1 and WP_092423418.1

62. Thiamine transport via ABC system (THMabc)
   ATP [cytosol] + H2O [cytosol] + Thiamin [extracellular space] -> ADP [cytosol] + H+ [cytosol] + Phosphate [cytosol] + Thiamin [cytosol]
   Genes: WP_092419799.1 and WP_092419802.1 and WP_092423726.1

63. Trehalose  transport via ABC system (TREabc)
   ATP [cytosol] + H2O [cytosol] + Trehalose [extracellular space] -> ADP [cytosol] + H+ [cytosol] + Phosphate [cytosol] + Trehalose [cytosol]
   Genes: WP_092421104.1 and WP_092421106.1 and WP_092426451.1

64. Thiosulfate transport via ABC system (TSULabc), EC 3.6.3.25
   ATP [cytosol] + H2O [cytosol] + Thiosulfate [extracellular space] -> ADP [cytosol] + H+ [cytosol] + Phosphate [cytosol] + Thiosulfate [cytosol]
   Genes: (WP_092420259.1 and WP_092422864.1 and WP_092423417.1 and WP_092423418.1) or (WP_092422864.1 and WP_092423415.1 and WP_092423417.1 and WP_092423418.1)

65. Tetradecanoate transport via proton symport (TTDCAt2pp)
   H+ [periplasm] + Tetradecanoate (n-C14:0) [periplasm] -> H+ [cytosol] + Tetradecanoate (n-C14:0) [cytosol]

66. Xylotriose ABC transport (XYL3abc)
   ATP [cytosol] + H2O [cytosol] + Xylotriose [extracellular space] -> ADP [cytosol] + H+ [cytosol] + Phosphate [cytosol] + Xylotriose [cytosol]
   Genes: WP_092420688.1 and WP_092420691.1 and WP_092420694.1 and WP_092420697.1 and WP_092420700.1

67. D-xylose transport via ABC system (XYLabc)
   ATP [cytosol] + H2O [cytosol] + D-Xylose [extracellular space] -> ADP [cytosol] + H+ [cytosol] + Phosphate [cytosol] + D-Xylose [cytosol]
   Genes: (WP_092421056.1 and WP_092421059.1 and WP_092423985.1) or (WP_092421104.1 and WP_092421106.1 and WP_092426451.1) or (WP_092424682.1 and WP_092424712.1 and WP_092427181.1) or (WP_092420688.1 and WP_092420691.1 and WP_092420694.1 and WP_092420697.1 and WP_092420700.1) or (WP_092420865.1 and WP_092420868.1 and WP_092420871.1 and WP_092420874.1 and WP_092420877.1)

68. Oligo-xylan ABC transport (XYLANabc)
   ATP [cytosol] + H2O [cytosol] + Xylan (4 backbone units, 1 glcur side chain) [extracellular space] -> ADP [cytosol] + H+ [cytosol] + Phosphate [cytosol] + Xylan (4 backbone units, 1 glcur side chain) [cytosol]
   Genes: (WP_092420688.1 and WP_092420691.1 and WP_092420694.1 and WP_092420697.1 and WP_092420700.1) or (WP_092420865.1 and WP_092420868.1 and WP_092420871.1 and WP_092420874.1 and WP_092420877.1)

69. Xylobiose ABC transport (XYLBabc)
   ATP [cytosol] + H2O [cytosol] + Xylobiose [extracellular space] -> ADP [cytosol] + H+ [cytosol] + Phosphate [cytosol] + Xylobiose [cytosol]
   Genes: WP_092420688.1 and WP_092420691.1 and WP_092420694.1 and WP_092420697.1 and WP_092420700.1

70. D-xylose transport in via proton symport (XYLt2)
   H+ [extracellular space] + D-Xylose [extracellular space] -> H+ [cytosol] + D-Xylose [cytosol]
   Genes: WP_092422101.1

Genes: WP_092420374.1, WP_092422101.1, WP_092424373.1, WP_092424375.1, WP_092424377.1, WP_092424379.1, WP_092423000.1, WP_092424626.1, WP_092424704.1, WP_092425727.1, WP_092422874.1, WP_092426139.1, WP_092425394.1, WP_092426488.1, WP_092420474.1, WP_092419907.1, WP_092426678.1, WP_092426680.1, WP_092421104.1, WP_092421106.1, WP_092426451.1, WP_092425656.1, WP_092426299.1, WP_092420688.1, WP_092420691.1, WP_092420694.1, WP_092420697.1, WP_092427021.1, WP_092424119.1, WP_092423531.1, WP_092423533.1, WP_092423535.1, WP_092424033.1, WP_092425540.1, WP_092425545.1, WP_092425547.1, WP_092425548.1, WP_092425550.1, WP_092426724.1, WP_092426938.1, WP_092427255.1, WP_092420005.1, WP_092426453.1, WP_092426455.1, WP_092427184.1, WP_092420014.1, WP_092426726.1, WP_092426941.1, WP_092426289.1, WP_092426291.1, WP_092426405.1, WP_092420700.1, WP_092425901.1, WP_092420011.1, WP_092420808.1, WP_092422742.1, WP_092425500.1, WP_092425502.1, WP_092425503.1, WP_092423397.1, WP_092426266.1, WP_092423875.1, WP_092426933.1, WP_092426650.1, WP_092426651.1, WP_092427239.1, WP_092425586.1, WP_092425587.1, WP_092425589.1, WP_092425590.1, WP_092426608.1, WP_092426611.1, WP_092427226.1, WP_092427228.1, WP_092420865.1, WP_092420868.1, WP_092420871.1, WP_092420874.1, WP_092420877.1, WP_092424015.1, WP_092425529.1, WP_092426473.1, WP_092422864.1, WP_092423415.1, WP_092423417.1, WP_092423418.1, WP_092419799.1, WP_092419802.1, WP_092423726.1, WP_092420259.1, WP_092421056.1, WP_092421059.1, WP_092423985.1, WP_092424682.1, WP_092424712.1, WP_092427181.1